A KEGG organism pathway
Organism: Ctenocephalides felis (cat flea) (Eukaryotes > Animals > Insects > other Insecta)
Genes are placed on KEGG's reference pathway by orthology. The organism may not use every step.

## Reaction sequence 1
1. 1-Phosphatidyl-D-myo-inositol => 1-Phosphatidyl-1D-myo-inositol 4-phosphate. ATP + 1-Phosphatidyl-D-myo-inositol <=> ADP + 1-Phosphatidyl-1D-myo-inositol 4-phosphate (R03361, EC 2.7.1.67). Catalysed by phosphatidylinositol 4-kinase A: Pi4KIIIalpha (113378508); phosphatidylinositol 4-kinase type 2: Pi4KIIalpha (113374654); phosphatidylinositol 4-kinase B: 113389102, 113389834.
2. 1-Phosphatidyl-1D-myo-inositol 4-phosphate => 1-Phosphatidyl-D-myo-inositol 4,5-bisphosphate. ATP + 1-Phosphatidyl-1D-myo-inositol 4-phosphate <=> ADP + 1-Phosphatidyl-D-myo-inositol 4,5-bisphosphate (R03469, EC 2.7.1.68). Catalysed by 1-phosphatidylinositol-4-phosphate 5-kinase: 113365320, 113377780, 113387726.
3. 1-Phosphatidyl-D-myo-inositol 4,5-bisphosphate => D-myo-Inositol 1,4,5-trisphosphate. 1-Phosphatidyl-D-myo-inositol 4,5-bisphosphate + H2O <=> D-myo-Inositol 1,4,5-trisphosphate + 1,2-Diacyl-sn-glycerol (R03435, EC 3.1.4.11). Catalysed by phosphatidylinositol phospholipase C, gamma-1: 113362973, 113362975; phosphatidylinositol phospholipase C, beta: 113366054, norpA (113375403).
4. D-myo-Inositol 1,4,5-trisphosphate => 1D-myo-Inositol 1,3,4,5-tetrakisphosphate. ATP + D-myo-Inositol 1,4,5-trisphosphate <=> ADP + 1D-myo-Inositol 1,3,4,5-tetrakisphosphate (R03433, EC 2.7.1.127). Catalysed by 1D-myo-inositol-triphosphate 3-kinase: 113384544, 113384770.

## Reaction sequence 2 (genes listed for only part of it)
1. 1D-myo-Inositol 1,3,4,5-tetrakisphosphate => 1D-myo-Inositol 1,3,4-trisphosphate. 1D-myo-Inositol 1,3,4,5-tetrakisphosphate + H2O <=> 1D-myo-Inositol 1,3,4-trisphosphate + Orthophosphate (R03430, EC 3.1.3.56). Catalysed by inositol polyphosphate 5-phosphatase INPP5A: 5PtaseI (113385235).
2. 1D-myo-Inositol 1,3,4-trisphosphate => D-myo-Inositol 3,4-bisphosphate. 1D-myo-Inositol 1,3,4-trisphosphate + H2O <=> D-myo-Inositol 3,4-bisphosphate + Orthophosphate (R03427, EC 3.1.3.57). Catalysed by inositol polyphosphate 1-phosphatase: 113384480, 113385938.
3. D-myo-Inositol 3,4-bisphosphate => 1D-myo-Inositol 3-phosphate. Reaction R04372. No gene is listed for this step.
4. 1D-myo-Inositol 3-phosphate => myo-Inositol. 1D-myo-Inositol 3-phosphate + H2O <=> myo-Inositol + Orthophosphate (R01187, EC 3.1.3.25). Catalysed by myo-inositol-1(or 4)-monophosphatase: 113376572.

## Further reactions
- 1D-myo-Inositol 1,3,4,6-tetrakisphosphate => 1D-myo-Inositol 1,3,4,5,6-pentakisphosphate. ATP + 1D-myo-Inositol 1,3,4,6-tetrakisphosphate <=> ADP + 1D-myo-Inositol 1,3,4,5,6-pentakisphosphate (R03478, EC 2.7.1.140). Catalysed by inositol-polyphosphate multikinase: 113365634.
- 1-Phosphatidyl-D-myo-inositol => Inositol 1-phosphate. 1-Phosphatidyl-D-myo-inositol + H2O <=> Inositol 1-phosphate + 1,2-Diacyl-sn-glycerol (R03332, EC 3.1.4.11). Catalysed by phosphatidylinositol phospholipase C, gamma-1: 113362973, 113362975; phosphatidylinositol phospholipase C, beta: 113366054, norpA.
- Inositol 1-phosphate => myo-Inositol. Inositol 1-phosphate + H2O <=> myo-Inositol + Orthophosphate (R01185, EC 3.1.3.25). Catalysed by myo-inositol-1(or 4)-monophosphatase: 113376572.
- 3-Oxopropanoate => Acetyl-CoA. 3-Oxopropanoate + CoA + NAD+ <=> Acetyl-CoA + CO2 + NADH + H+ (R00705, EC 1.2.1.18, 1.2.1.27). Catalysed by malonate-semialdehyde dehydrogenase (acetylating) / methylmalonate-semialdehyde dehydrogenase: 113389073, 113389097.
- 3-Oxopropanoate => Acetyl-CoA. 3-Oxopropanoate + CoA + NADP+ <=> Acetyl-CoA + CO2 + NADPH + H+ (R00706, EC 1.2.1.18). Catalysed by malonate-semialdehyde dehydrogenase (acetylating) / methylmalonate-semialdehyde dehydrogenase: 113389073, 113389097.
- Glycerone phosphate => D-Glyceraldehyde 3-phosphate. D-Glyceraldehyde 3-phosphate <=> Glycerone phosphate (R01015, EC 5.3.1.1). Catalysed by triosephosphate isomerase (TIM): 113365652, 113368398.
- myo-Inositol => D-Glucuronate. myo-Inositol + Oxygen <=> D-Glucuronate + H2O (R01184, EC 1.13.99.1). Catalysed by inositol oxygenase: 113377914.
- myo-Inositol => 1-Phosphatidyl-D-myo-inositol. CDP-diacylglycerol + myo-Inositol <=> CMP + 1-Phosphatidyl-D-myo-inositol (R01802, EC 2.7.8.11). Catalysed by CDP-diacylglycerol--inositol 3-phosphatidyltransferase: 113387834, 113387846, 113388124.
- 1-Phosphatidyl-D-myo-inositol => 1-Phosphatidyl-1D-myo-inositol 3-phosphate. ATP + 1-Phosphatidyl-D-myo-inositol <=> ADP + 1-Phosphatidyl-1D-myo-inositol 3-phosphate (R03362, EC 2.7.1.137, 2.7.1.154). Catalysed by phosphatidylinositol 3-kinase: Pi3K59F (113364177); phosphatidylinositol-4-phosphate 3-kinase: Pi3K68D (113369759).
- 1-Phosphatidyl-D-myo-inositol 4,5-bisphosphate => 1-Phosphatidyl-1D-myo-inositol 4-phosphate. 1-Phosphatidyl-D-myo-inositol 4,5-bisphosphate + H2O <=> 1-Phosphatidyl-1D-myo-inositol 4-phosphate + Orthophosphate (R04404, EC 3.1.3.36). Catalysed by inositol polyphosphate 5-phosphatase INPP5B/F: 113372776, 113380249; inositol polyphosphate 5-phosphatase INPP5E: INPP5E (113372594); synaptojanin: 113376271, 113376272.
- 1-Phosphatidyl-1D-myo-inositol 4-phosphate => 1-Phosphatidyl-1D-myo-inositol 3,4-bisphosphate. ATP + 1-Phosphatidyl-1D-myo-inositol 4-phosphate <=> ADP + 1-Phosphatidyl-1D-myo-inositol 3,4-bisphosphate (R05795, EC 2.7.1.154). Catalysed by phosphatidylinositol-4-phosphate 3-kinase: Pi3K68D.
- 1-Phosphatidyl-1D-myo-inositol 3,5-bisphosphate => 1-Phosphatidyl-1D-myo-inositol 5-phosphate. 1-Phosphatidyl-1D-myo-inositol 3,5-bisphosphate + H2O <=> 1-Phosphatidyl-1D-myo-inositol 5-phosphate + Orthophosphate (R10928, EC 3.1.3.95). Catalysed by myotubularin-related protein 1/2: 113370395, 113370406; myotubularin-related protein 3/4: 113377768; myotubularin-related protein 6/7/8: 113376946, 113377550.
- 1-Phosphatidyl-D-myo-inositol 4,5-bisphosphate => Phosphatidylinositol-3,4,5-trisphosphate. ATP + 1-Phosphatidyl-D-myo-inositol 4,5-bisphosphate <=> ADP + Phosphatidylinositol-3,4,5-trisphosphate (R04545, EC 2.7.1.153). Catalysed by phosphatidylinositol-4,5-bisphosphate 3-kinase catalytic subunit alpha/beta/delta: Pi3K92E (113376446).
- Phosphatidylinositol-3,4,5-trisphosphate => 1-Phosphatidyl-1D-myo-inositol 3,4-bisphosphate. Phosphatidylinositol-3,4,5-trisphosphate + H2O <=> 1-Phosphatidyl-1D-myo-inositol 3,4-bisphosphate + Orthophosphate (R09827, EC 3.1.3.36). Catalysed by inositol polyphosphate 5-phosphatase INPP5B/F: 113372776, 113380249; inositol polyphosphate 5-phosphatase INPP5E: INPP5E; synaptojanin: 113376271, 113376272.
- 1-Phosphatidyl-1D-myo-inositol 3,5-bisphosphate => 1-Phosphatidyl-1D-myo-inositol 3-phosphate. 1-Phosphatidyl-1D-myo-inositol 3,5-bisphosphate + H2O <=> 1-Phosphatidyl-1D-myo-inositol 3-phosphate + Orthophosphate (R12124, EC 3.1.3.-). Catalysed by phosphatidylinositol 3,5-bisphosphate 5-phosphatase: 113367098.
- 1-Phosphatidyl-1D-myo-inositol 4-phosphate => 1-Phosphatidyl-D-myo-inositol. 1-Phosphatidyl-1D-myo-inositol 4-phosphate + H2O <=> 1-Phosphatidyl-D-myo-inositol + Orthophosphate (R11680, EC 3.1.3.-). Catalysed by phosphatidylinositol 4-phosphatase: 113370121, 113370827; phosphatidylinositol 4-phosphatase: sp3 (113378801).
- D-myo-Inositol 1,4,5-trisphosphate => 1D-myo-Inositol 1,4-bisphosphate. D-myo-Inositol 1,4,5-trisphosphate + H2O <=> 1D-myo-Inositol 1,4-bisphosphate + Orthophosphate (R03394, EC 3.1.3.56). Catalysed by inositol polyphosphate 5-phosphatase INPP5A: 5PtaseI.
- 1D-myo-Inositol 1,4-bisphosphate => myo-Inositol 4-phosphate. 1D-myo-Inositol 1,4-bisphosphate + H2O <=> myo-Inositol 4-phosphate + Orthophosphate (R03393, EC 3.1.3.57). Catalysed by inositol polyphosphate 1-phosphatase: 113384480, 113385938.
- myo-Inositol 4-phosphate => myo-Inositol. myo-Inositol 4-phosphate + H2O <=> myo-Inositol + Orthophosphate (R01186, EC 3.1.3.25). Catalysed by myo-inositol-1(or 4)-monophosphatase: 113376572.
- D-myo-Inositol 1,4,5-trisphosphate => 1D-myo-Inositol 1,4,5,6-tetrakisphosphate. ATP + D-myo-Inositol 1,4,5-trisphosphate <=> ADP + 1D-myo-Inositol 1,4,5,6-tetrakisphosphate (R05800, EC 2.7.1.151). Catalysed by inositol-polyphosphate multikinase: 113365634.
- 1D-myo-Inositol 1,4,5,6-tetrakisphosphate => 1D-myo-Inositol 1,3,4,5,6-pentakisphosphate. ATP + 1D-myo-Inositol 1,4,5,6-tetrakisphosphate <=> ADP + 1D-myo-Inositol 1,3,4,5,6-pentakisphosphate (R05801, EC 2.7.1.151). Catalysed by inositol-polyphosphate multikinase: 113365634.
- 1D-myo-Inositol 1,3,4,5-tetrakisphosphate => D-myo-Inositol 1,4,5-trisphosphate. 1D-myo-Inositol 1,3,4,5-tetrakisphosphate + H2O <=> D-myo-Inositol 1,4,5-trisphosphate + Orthophosphate (R03434, EC 3.1.3.62). Catalysed by multiple inositol-polyphosphate phosphatase / 2,3-bisphosphoglycerate 3-phosphatase: 113387886, 113387898.
- Phytic acid => 1-Diphosinositol pentakisphosphate. ATP + Phytic acid <=> ADP + 1-Diphosinositol pentakisphosphate (R05799, EC 2.7.4.24). Catalysed by inositol-hexakisphosphate/diphosphoinositol-pentakisphosphate 1-kinase: l(1)G0196 (113384651), 113385527, 113385528.
- 1-Diphosinositol pentakisphosphate => 1D-myo-Inositol 1,5-bis(diphosphate) 2,3,4,6-tetrakisphosphate. ATP + 1-Diphosinositol pentakisphosphate <=> ADP + 1D-myo-Inositol 1,5-bis(diphosphate) 2,3,4,6-tetrakisphosphate (R10548, EC 2.7.4.21). Catalysed by inositol-hexakisphosphate 5-kinase: 113365763.
- Phytic acid => 5-PP-InsP5. ATP + Phytic acid <=> ADP + 5-PP-InsP5 (R09087, EC 2.7.4.21). Catalysed by inositol-hexakisphosphate 5-kinase: 113365763.
- 5-PP-InsP5 => 1D-myo-Inositol 1,5-bis(diphosphate) 2,3,4,6-tetrakisphosphate. ATP + 5-PP-InsP5 <=> ADP + 1D-myo-Inositol 1,5-bis(diphosphate) 2,3,4,6-tetrakisphosphate (R08964, EC 2.7.4.24). Catalysed by inositol-hexakisphosphate/diphosphoinositol-pentakisphosphate 1-kinase: l(1)G0196, 113385527, 113385528.
- D-Glucose 6-phosphate <=> 1D-myo-Inositol 3-phosphate (R07324, EC 5.5.1.4). Catalysed by myo-inositol-1-phosphate synthase: Inos (113370015).

This pathway is Inositol phosphate metabolism - Ctenocephalides felis (cat flea).
KEGG pathway cfel00562
Class: Metabolism > Carbohydrate metabolism

## Modules complete in this genome
- Inositol phosphate metabolism, PI=> PIP2 => Ins(1,4,5)P3 => Ins(1,3,4,5)P4 (M00130)
